Purine metabolism - Echinococcus granulosus (hydatid tapeworm)
KEGG pathway egl00230
Organism: Echinococcus granulosus (hydatid tapeworm) (Eukaryotes > Animals > other Protostomes > Flatworms)
Derived from the reference map by orthology, which does not show that the pathway is active here.
Only part of this genome's gene assignments is listed here.
Class: Metabolism > Nucleotide metabolism

Guanine ribonucleotide biosynthesis, IMP => GDP,GTP (module M00050, complete in this genome):
Step 1: IMP => Xanthosine 5'-phosphate. IMP + NAD+ + H2O <=> Xanthosine 5'-phosphate + NADH + H+ (R01130, EC 1.1.1.205). Catalysed by IMP dehydrogenase: EGR_04088.
Step 2: Xanthosine 5'-phosphate => GMP. ATP + Xanthosine 5'-phosphate + Ammonia <=> AMP + Diphosphate + GMP (R01230, EC 6.3.5.2). Catalysed by GMP synthase (glutamine-hydrolysing): EGR_08435. Alternatively: ATP + Xanthosine 5'-phosphate + L-Glutamine + H2O <=> AMP + Diphosphate + GMP + L-Glutamate (R01231, EC 6.3.5.2). Catalysed by GMP synthase (glutamine-hydrolysing): EGR_08435.
Step 3: GMP <=> GDP. ATP + GMP <=> ADP + GDP (R00332, EC 2.7.4.8). Catalysed by guanylate kinase: EGR_02947, EGR_05914, EGR_10122.
Step 4: GDP <=> GTP. ATP + GDP <=> ADP + GTP (R00330, EC 2.7.4.6). Catalysed by nucleoside-diphosphate kinase: EGR_02422, EGR_05582; adenylate/nucleoside-diphosphate kinase: EGR_09767.

Adenine ribonucleotide biosynthesis, IMP => ADP,ATP (module M00049, complete in this genome):
Step 1: IMP => N6-(1,2-Dicarboxyethyl)-AMP. GTP + IMP + L-Aspartate <=> GDP + Orthophosphate + N6-(1,2-Dicarboxyethyl)-AMP (R01135, EC 6.3.4.4). Catalysed by adenylosuccinate synthase: EGR_03221.
Step 2: N6-(1,2-Dicarboxyethyl)-AMP => AMP. N6-(1,2-Dicarboxyethyl)-AMP <=> Fumarate + AMP (R01083, EC 4.3.2.2). Catalysed by adenylosuccinate lyase: EGR_08614.
Step 3: AMP <=> ADP. ATP + AMP <=> 2 ADP (R00127, EC 2.7.4.3). Catalysed by adenylate kinase: EGR_02376, EGR_03644, EGR_04123, EGR_06692, EGR_07311; adenylate kinase: EGR_01577; adenylate/nucleoside-diphosphate kinase: EGR_09767.
Step 4: ADP <=> ATP. ATP + NDP <=> ADP + Nucleoside triphosphate (R00331, EC 2.7.4.6). Catalysed by nucleoside-diphosphate kinase: EGR_02422, EGR_05582; adenylate/nucleoside-diphosphate kinase: EGR_09767.

Deoxyribonucleotide biosynthesis, ADP/GDP/CDP/UDP => dATP/dGTP/dCTP/dUTP (module M00053, complete in this genome):
Step 1: ADP => dADP. dADP + Thioredoxin disulfide + H2O <=> Thioredoxin + ADP (R02017, EC 1.17.4.1). Catalysed by ribonucleoside-diphosphate reductase subunit M1: EGR_01293; ribonucleoside-diphosphate reductase subunit M2: EGR_02227.
Step 2: dADP <=> dATP. ATP + dADP <=> ADP + dATP (R01137, EC 2.7.4.6). Catalysed by nucleoside-diphosphate kinase: EGR_02422, EGR_05582; adenylate/nucleoside-diphosphate kinase: EGR_09767.
Step 3: New starting compound: GDP => dGDP. dGDP + Thioredoxin disulfide + H2O <=> GDP + Thioredoxin (R02019, EC 1.17.4.1). Catalysed by ribonucleoside-diphosphate reductase subunit M1: EGR_01293; ribonucleoside-diphosphate reductase subunit M2: EGR_02227.
Step 4: dGDP <=> dGTP. ATP + dGDP <=> ADP + dGTP (R01857, EC 2.7.4.6). Catalysed by nucleoside-diphosphate kinase: EGR_02422, EGR_05582; adenylate/nucleoside-diphosphate kinase: EGR_09767.
Step 5: New starting compound: CDP => dCDP. dCDP + Thioredoxin disulfide + H2O <=> Thioredoxin + CDP (R02024, EC 1.17.4.1). Catalysed by ribonucleoside-diphosphate reductase subunit M1: EGR_01293; ribonucleoside-diphosphate reductase subunit M2: EGR_02227.
Step 6: dCDP => dCTP. ATP + dCDP <=> ADP + dCTP (R02326, EC 2.7.4.6). Catalysed by nucleoside-diphosphate kinase: EGR_02422, EGR_05582; adenylate/nucleoside-diphosphate kinase: EGR_09767.
Step 7: New starting compound: UDP => dUDP. dUDP + Thioredoxin disulfide + H2O <=> Thioredoxin + UDP (R02018, EC 1.17.4.1). Catalysed by ribonucleoside-diphosphate reductase subunit M1: EGR_01293; ribonucleoside-diphosphate reductase subunit M2: EGR_02227.
Step 8: dUDP => dUTP. ATP + dUDP <=> ADP + dUTP (R02331, EC 2.7.4.6). Catalysed by nucleoside-diphosphate kinase: EGR_02422, EGR_05582; adenylate/nucleoside-diphosphate kinase: EGR_09767.

Adenine ribonucleotide degradation, AMP => Urate (module M00958, partly present):
Step 1: AMP => IMP. AMP + H2O <=> IMP + Ammonia (R00181, EC 3.5.4.6). Catalysed by AMP deaminase: EGR_08262.
Step 2: IMP => Inosine. IMP + H2O <=> Inosine + Orthophosphate (R01126, EC 3.1.3.5). Catalysed by 5'-nucleotidase: EGR_04974, EGR_04978.
Step 3: From the substrate of step 1: AMP => Adenosine. AMP + H2O <=> Adenosine + Orthophosphate (R00183, EC 3.1.3.5). Catalysed by 5'-nucleotidase: EGR_04974, EGR_04978.
Step 4: Adenosine => Inosine. Adenosine + H2O <=> Inosine + Ammonia (R01560, EC 3.5.4.4). Catalysed by adenosine deaminase: EGR_07260.
Step 5: Inosine <=> Hypoxanthine. Inosine + Orthophosphate <=> Hypoxanthine + alpha-D-Ribose 1-phosphate (R01863, EC 2.4.2.1). Catalysed by purine-nucleoside phosphorylase: EGR_01911, EGR_01912, EGR_01914, EGR_05171, EGR_10182, EGR_10187.
Step 6: Hypoxanthine => Xanthine. Reaction R01768 or R01769.
Step 7: Xanthine => Urate. Reaction R02103 or R02107.

Guanine ribonucleotide degradation, GMP => Urate (module M00959, partly present):
Step 1: GMP => Guanosine. GMP + H2O <=> Guanosine + Orthophosphate (R01227, EC 3.1.3.5). Catalysed by 5'-nucleotidase: EGR_04974, EGR_04978.
Step 2: Guanosine <=> Guanine. Guanosine + Orthophosphate <=> Guanine + alpha-D-Ribose 1-phosphate (R02147, EC 2.4.2.1). Catalysed by purine-nucleoside phosphorylase: EGR_01911, EGR_01912, EGR_01914, EGR_05171, EGR_10182, EGR_10187.
Step 3: Guanine => Xanthine. Reaction R01676.
Step 4: Xanthine => Urate. Reaction R02103 or R02107.

Further reactions:
- 1-(5'-Phosphoribosyl)-5-amino-4-(N-succinocarboxamide)-imidazole <=> 1-(5'-Phosphoribosyl)-5-amino-4-imidazolecarboxamide. 1-(5'-Phosphoribosyl)-5-amino-4-(N-succinocarboxamide)-imidazole <=> Fumarate + 1-(5'-Phosphoribosyl)-5-amino-4-imidazolecarboxamide (R04559, EC 4.3.2.2). Catalysed by adenylosuccinate lyase: EGR_08614.
- D-Ribose 5-phosphate => 5-Phospho-alpha-D-ribose 1-diphosphate. ATP + D-Ribose 5-phosphate <=> AMP + 5-Phospho-alpha-D-ribose 1-diphosphate (R01049, EC 2.7.6.1). Catalysed by ribose-phosphate pyrophosphokinase: EGR_05884.
- 1-(5'-Phosphoribosyl)-5-amino-4-imidazolecarboxamide <=> 5-Amino-4-imidazolecarboxyamide. 1-(5'-Phosphoribosyl)-5-amino-4-imidazolecarboxamide + Diphosphate <=> 5-Amino-4-imidazolecarboxyamide + 5-Phospho-alpha-D-ribose 1-diphosphate (R04378, EC 2.4.2.7). Catalysed by adenine phosphoribosyltransferase: EGR_09920.
- Hypoxanthine => IMP. IMP + Diphosphate <=> Hypoxanthine + 5-Phospho-alpha-D-ribose 1-diphosphate (R01132, EC 2.4.2.8). Catalysed by hypoxanthine phosphoribosyltransferase: EGR_06015, EGR_06016.
- Adenine <=> Deoxyadenosine. Deoxyadenosine + Orthophosphate <=> Adenine + 2-Deoxy-D-ribose 1-phosphate (R02557, EC 2.4.2.1). Catalysed by purine-nucleoside phosphorylase: EGR_01911, EGR_01912, EGR_01914, EGR_05171, EGR_10182, EGR_10187.
- dAMP <=> dADP. ATP + dAMP <=> ADP + dADP (R01547, EC 2.7.4.3). Catalysed by adenylate kinase: EGR_02376, EGR_03644, EGR_04123, EGR_06692, EGR_07311; adenylate kinase: EGR_01577; adenylate/nucleoside-diphosphate kinase: EGR_09767.
- dAMP <=> Deoxyadenosine. dAMP + H2O <=> Deoxyadenosine + Orthophosphate (R02088, EC 3.1.3.5, 3.1.3.89). Catalysed by 5'-nucleotidase: EGR_04974, EGR_04978; 5'-deoxynucleotidase: EGR_09932.
- Deoxyadenosine => Deoxyinosine. Deoxyadenosine + H2O <=> Deoxyinosine + Ammonia (R02556, EC 3.5.4.4). Catalysed by adenosine deaminase: EGR_07260.
- Deoxyinosine <=> Hypoxanthine. Deoxyinosine + Orthophosphate <=> Hypoxanthine + 2-Deoxy-D-ribose 1-phosphate (R02748, EC 2.4.2.1). Catalysed by purine-nucleoside phosphorylase: EGR_01911, EGR_01912, EGR_01914, EGR_05171, EGR_10182, EGR_10187.
- AMP <=> Adenine. AMP + Diphosphate <=> Adenine + 5-Phospho-alpha-D-ribose 1-diphosphate (R00190, EC 2.4.2.7). Catalysed by adenine phosphoribosyltransferase: EGR_09920.
- Adenosine <=> AMP. ATP + Adenosine <=> ADP + AMP (R00185, EC 2.7.1.20). Catalysed by adenosine kinase: EGR_04160.
- Adenosine <=> Adenine. Adenosine + Orthophosphate <=> Adenine + alpha-D-Ribose 1-phosphate (R01561, EC 2.4.2.1). Catalysed by purine-nucleoside phosphorylase: EGR_01911, EGR_01912, EGR_01914, EGR_05171, EGR_10182, EGR_10187.
- Xanthine => Xanthosine 5'-phosphate. Xanthosine 5'-phosphate + Diphosphate <=> Xanthine + 5-Phospho-alpha-D-ribose 1-diphosphate (R02142, EC 2.4.2.8). Catalysed by hypoxanthine phosphoribosyltransferase: EGR_06015, EGR_06016.
- Xanthosine 5'-phosphate => Xanthosine. Xanthosine 5'-phosphate + H2O <=> Xanthosine + Orthophosphate (R02719, EC 3.1.3.5). Catalysed by 5'-nucleotidase: EGR_04974, EGR_04978.
- Xanthosine <=> Xanthine. Xanthosine + Orthophosphate <=> Xanthine + alpha-D-Ribose 1-phosphate (R02297, EC 2.4.2.1). Catalysed by purine-nucleoside phosphorylase: EGR_01911, EGR_01912, EGR_01914, EGR_05171, EGR_10182, EGR_10187.
- ADP => AMP. ADP + H2O <=> AMP + Orthophosphate (R00122, EC 3.6.1.5). Catalysed by apyrase: EGR_01343.
- ATP => ADP. ATP + H2O <=> ADP + Orthophosphate (R00086, EC 3.6.1.5). Catalysed by apyrase: EGR_01343.
- ATP => 3',5'-Cyclic AMP. ATP <=> 3',5'-Cyclic AMP + Diphosphate (R00089, EC 4.6.1.1). Catalysed by adenylate cyclase 9: EGR_00868, EGR_01141, EGR_01447.
- 3',5'-Cyclic AMP => AMP. 3',5'-Cyclic AMP + H2O <=> AMP (R00191, EC 3.1.4.17, 3.1.4.53). Catalysed by cAMP-specific phosphodiesterase 4: EGR_01989, EGR_05712; calcium/calmodulin-dependent 3',5'-cyclic nucleotide phosphodiesterase: EGR_02083, EGR_10356; cAMP and cAMP-inhibited cGMP 3',5'-cyclic phosphodiesterase 10: EGR_01190.
- Guanine => GMP. GMP + Diphosphate <=> Guanine + 5-Phospho-alpha-D-ribose 1-diphosphate (R01229, EC 2.4.2.8). Catalysed by hypoxanthine phosphoribosyltransferase: EGR_06015, EGR_06016.
- GDP => GMP. GDP + H2O <=> GMP + Orthophosphate (R00328, EC 3.6.1.5, 3.6.1.6). Catalysed by apyrase: EGR_01343; ectonucleoside triphosphate diphosphohydrolase 5/6: EGR_01099.
- dGTP => dGMP. dGTP + H2O <=> dGMP + Diphosphate (R01855, EC 3.6.1.-). Catalysed by XTP/dITP diphosphohydrolase: EGR_09121.
- dGMP <=> Deoxyguanosine. dGMP + H2O <=> Deoxyguanosine + Orthophosphate (R01968, EC 3.1.3.5, 3.1.3.89). Catalysed by 5'-nucleotidase: EGR_04974, EGR_04978; 5'-deoxynucleotidase: EGR_09932.
- dGMP <=> dGDP. ATP + dGMP <=> ADP + dGDP (R02090, EC 2.7.4.8). Catalysed by guanylate kinase: EGR_02947, EGR_05914, EGR_10122.
- N6-Succino-2-amino-2'-deoxyadenylate => dZMP. N6-Succino-2-amino-2'-deoxyadenylate <=> dZMP + Fumarate (R12851, EC 4.3.2.2). Catalysed by adenylosuccinate lyase: EGR_08614.
- dZMP => dZDP. dZMP + ATP <=> dZDP + ADP (R12852, EC 2.7.4.8). Catalysed by guanylate kinase: EGR_02947, EGR_05914, EGR_10122.
- dZDP => dZTP. dZDP + ATP <=> dZTP + ADP (R12853, EC 2.7.4.6). Catalysed by nucleoside-diphosphate kinase: EGR_02422, EGR_05582.
- Deoxyguanosine <=> Guanine. Deoxyguanosine + Orthophosphate <=> Guanine + 2-Deoxy-D-ribose 1-phosphate (R01969, EC 2.4.2.1). Catalysed by purine-nucleoside phosphorylase: EGR_01911, EGR_01912, EGR_01914, EGR_05171, EGR_10182, EGR_10187.
- GTP => GDP. GTP + H2O <=> GDP + Orthophosphate (R00335, EC 3.6.1.5). Catalysed by apyrase: EGR_01343.
- Guanosine 3'-diphosphate 5'-triphosphate <=> Guanosine 3',5'-bis(diphosphate). Guanosine 3'-diphosphate 5'-triphosphate + H2O <=> Guanosine 3',5'-bis(diphosphate) + Orthophosphate (R03409, EC 3.6.1.11). Catalysed by exopolyphosphatase: EGR_10418.
- GTP => 3',5'-Cyclic GMP. GTP <=> 3',5'-Cyclic GMP + Diphosphate (R00434, EC 4.6.1.1, 4.6.1.2). Catalysed by adenylate cyclase 9: EGR_00868, EGR_01141, EGR_01447; guanylate cyclase 2F: EGR_04891, EGR_06571.
- 3',5'-Cyclic GMP => GMP. 3',5'-Cyclic GMP + H2O <=> GMP (R01234, EC 3.1.4.17, 3.1.4.35). Catalysed by calcium/calmodulin-dependent 3',5'-cyclic nucleotide phosphodiesterase: EGR_02083, EGR_10356; high affinity cGMP-specific 3',5'-cyclic phosphodiesterase 9: EGR_08632; cAMP and cAMP-inhibited cGMP 3',5'-cyclic phosphodiesterase 10: EGR_01190.
- ITP => IDP. ITP + H2O <=> IDP + Orthophosphate (R00719, EC 3.6.1.5). Catalysed by apyrase: EGR_01343.
- IDP <=> ITP. ATP + IDP <=> ADP + ITP (R00722, EC 2.7.4.6). Catalysed by nucleoside-diphosphate kinase: EGR_02422, EGR_05582; adenylate/nucleoside-diphosphate kinase: EGR_09767.
- ITP => IMP. ITP + H2O <=> IMP + Diphosphate (R00720, EC 3.6.1.66). Catalysed by XTP/dITP diphosphohydrolase: EGR_09121.
- IDP => IMP. IDP + H2O <=> IMP + Orthophosphate (R00961, EC 3.6.1.5, 3.6.1.6). Catalysed by apyrase: EGR_01343; ectonucleoside triphosphate diphosphohydrolase 5/6: EGR_01099.
- alpha-D-Ribose 1-phosphate <=> D-Ribose 5-phosphate (R01057, EC 5.4.2.2, 5.4.2.7). Catalysed by phosphoglucomutase: EGR_06188; phosphoglucomutase / phosphopentomutase: EGR_08839.
- XTP => Xanthosine 5'-phosphate. XTP + H2O <=> Xanthosine 5'-phosphate + Diphosphate (R02720, EC 3.6.1.66). Catalysed by XTP/dITP diphosphohydrolase: EGR_09121.
- dIDP <=> dITP. ATP + dIDP <=> ADP + dITP (R03530, EC 2.7.4.6). Catalysed by nucleoside-diphosphate kinase: EGR_02422, EGR_05582; adenylate/nucleoside-diphosphate kinase: EGR_09767.
- dITP => 2'-Deoxyinosine 5'-phosphate. dITP + H2O <=> 2'-Deoxyinosine 5'-phosphate + Diphosphate (R03531, EC 3.6.1.66). Catalysed by XTP/dITP diphosphohydrolase: EGR_09121.
- Sulfate => Adenylyl sulfate. ATP + Sulfate <=> Diphosphate + Adenylyl sulfate (R00529, EC 2.7.7.4). Catalysed by 3'-phosphoadenosine 5'-phosphosulfate synthase: EGR_06810.
- Adenylyl sulfate => 3'-Phosphoadenylyl sulfate. ATP + Adenylyl sulfate <=> ADP + 3'-Phosphoadenylyl sulfate (R00509, EC 2.7.1.25). Catalysed by 3'-phosphoadenosine 5'-phosphosulfate synthase: EGR_06810.

Modules complete in this genome:
- Adenine ribonucleotide biosynthesis, IMP => ADP,ATP (M00049)
- Guanine ribonucleotide biosynthesis, IMP => GDP,GTP (M00050)
- Deoxyribonucleotide biosynthesis, ADP/GDP/CDP/UDP => dATP/dGTP/dCTP/dUTP (M00053)
- PRPP biosynthesis, ribose-5P => PRPP (M00005)
